Organism: Limnobaculum parvum. Proteins placed by automatic annotation (unreviewed entries).

Member: molybdopterin synthase (EC 2.8.1.12). Genes: HYN51_02980 (A0A2Y9TVS2)
  2 [molybdopterin-synthase sulfur-carrier protein]-C-terminal-Gly-aminoethanethioate + cyclic pyranopterin phosphate + H2O = molybdopterin + 2 [molybdopterin-synthase sulfur-carrier protein]-C-terminal Gly-Gly + 2 H(+) [RHEA:26333]
Member: molybdopterin adenylyltransferase (EC 2.7.7.75). Genes: HYN51_05940 (A0A2Y9TWR4)
  molybdopterin + ATP + H(+) = adenylyl-molybdopterin + diphosphate [RHEA:31331]
Member: molybdopterin molybdotransferase (EC 2.10.1.1). Genes: HYN51_02825 (A0A2Y9TVM3)
  adenylyl-molybdopterin + molybdate = Mo-molybdopterin + AMP + H(+) [RHEA:35047]
Member: GTP 3',8-cyclase (EC 4.1.99.22). Genes: moaA (HYN51_03000, A0A2Y9TVA2)
  GTP + AH2 + S-adenosyl-L-methionine = (8S)-3',8-cyclo-7,8-dihydroguanosine 5'-triphosphate + 5'-deoxyadenosine + L-methionine + A + H(+) [RHEA:49576]
Member: cyclic pyranopterin monophosphate synthase (EC 4.6.1.17). Genes: moaC (HYN51_02990, A0A2Y9TVL7)
  (8S)-3',8-cyclo-7,8-dihydroguanosine 5'-triphosphate = cyclic pyranopterin phosphate + diphosphate [RHEA:49580]
Other members. Genes: moaB (HYN51_02995, A0A2Y9TVH0), moaD (HYN51_02985, A0A2Y9TVQ8)

Pathway: molybdopterin biosynthesis (cofactor biosynthesis) in Limnobaculum parvum.
